# Protein modification > phosphorylation > TKL protein kinase superfamily > receptor-like protein kinase (RLCK-Os)

Organism: Helianthus annuus
Source: MapMan bin assignment (PLAZA 5.0)

Genes assigned to this bin (8):
HanXRQChr12g0365471 HanXRQChr02g0046031 HanXRQChr05g0142101 HanXRQChr05g0142071 HanXRQChr12g0365461 HanXRQChr05g0142041 HanXRQChr07g0202191 HanXRQChr05g0142051

Identifier: 18.4.1.45
Parent bin: Protein modification > phosphorylation > TKL protein kinase superfamily
